Target: C19orf18
Organism: Homo sapiens
Evidence: text mining, prediction, high-throughput screens or automatic expansion of pathway diagrams; not curated as such by hand
Identifier: Q8NEA5
Protein name: Uncharacterized protein C19orf18

Text-mined or predicted regulation:
- Transcription factors without a cited paper, each regulates transcription of C19orf18: SETDB1 [ENCODE-proximal]; ZNF274 [ENCODE-proximal, ReMap, DoRothEA confidence D]

Intercellular roles and location: cell surface, plasma membrane transmembrane, transmembrane, transmembrane predicted